Pyruvate oxidation in Syntrophobacter fumaroxidans MPOB

Genome GCF_000014965.1 (Thermodesulfobacteriota); 7 of 10 orthologous groups present.

- AcoB, Pyruvate/2-oxoglutarate/acetoin dehydrogenase complex, dehydrogenase (E1) component, beta subunit (COG0022; EC 1.2.4.1): SFUM_RS02300 (WP_011697322.1, 325 aa), SFUM_RS13730 (WP_011699492.1, 326 aa)
- AceF, Pyruvate/2-oxoglutarate dehydrogenase complex, dihydrolipoamide acyltransferase (E2) component (COG0508; EC 2.3.1.12): SFUM_RS13725 (WP_011699491.1, 443 aa), SFUM_RS18325 (WP_011700343.1, 444 aa)
- PorA, Pyruvate:ferredoxin oxidoreductase or related 2-oxoacid:ferredoxin oxidoreductase, alpha subunit (COG0674; EC 1.2.7.1): SFUM_RS00100 (WP_011696893.1, 385 aa), SFUM_RS00615 (WP_011696991.1, 402 aa), SFUM_RS01540 (WP_041439567.1, 353 aa), SFUM_RS06085 (WP_011698030.1, 381 aa), SFUM_RS14495 (WP_011699639.1, 393 aa), SFUM_RS16230 (WP_011699936.1, 385 aa)
- PorB, Pyruvate:ferredoxin oxidoreductase or related 2-oxoacid:ferredoxin oxidoreductase, beta subunit (COG1013; EC 1.2.7.1): SFUM_RS00095 (WP_011696892.1, 280 aa), SFUM_RS00610 (WP_041439512.1, 299 aa), SFUM_RS01535 (WP_011697174.1, 267 aa), SFUM_RS06090 (WP_011698031.1, 280 aa), SFUM_RS14500 (WP_011699640.1, 323 aa), SFUM_RS16235 (WP_011699937.1, 277 aa)
- PorG, Pyruvate:ferredoxin oxidoreductase or related 2-oxoacid:ferredoxin oxidoreductase, gamma subunit (COG1014; EC 1.2.7.1): SFUM_RS00090 (WP_011696891.1, 206 aa), SFUM_RS01530 (WP_011697173.1, 193 aa), SFUM_RS01965 (WP_011697259.1, 175 aa), SFUM_RS02800 (WP_011697415.1, 197 aa), SFUM_RS06095 (WP_011698032.1, 193 aa), SFUM_RS14485 (WP_011699637.1, 183 aa), SFUM_RS16240 (WP_011699938.1, 178 aa), SFUM_RS21005 (WP_011700854.1, 205 aa)
- AcoA, TPP-dependent pyruvate or acetoin dehydrogenase subunit alpha (COG1071; EC 1.2.4.1): SFUM_RS02295 (WP_011697321.1, 320 aa), SFUM_RS13735 (WP_011699493.1, 365 aa)
- PorD, Pyruvate:ferredoxin oxidoreductase or related 2-oxoacid:ferredoxin oxidoreductase, delta subunit (COG1144; EC 1.2.7.1): SFUM_RS02805 (WP_011697416.1, 98 aa), SFUM_RS14490 (WP_011699638.1, 97 aa)
Not found in this genome: PflD (COG1882), AceE (COG2609), PDC1 (COG3961)
